IMP biosynthesis via de novo pathway in Certhia brachydactyla

Class: Purine metabolism. Proteins placed by automatic annotation (unreviewed entries).

Sub-pathway: 5-amino-1-(5-phospho-D-ribosyl)imidazole from N(2)-formyl-N(1)-(5-phospho-D-ribosyl)glycinamide
Step 2 of 2: phosphoribosylformylglycinamidine cyclo-ligase (EC 6.3.3.1); phosphoribosylamine--glycine ligase (EC 6.3.4.13); phosphoribosylglycinamide formyltransferase 1 (EC 2.1.2.2). Genes: Gart_0 (CERBRA_R01237, A0A7L1W838), Gart_1 (CERBRA_R08926, A0A7L1WRK3)
  2-formamido-N(1)-(5-O-phospho-beta-D-ribosyl)acetamidine + ATP = 5-amino-1-(5-phospho-beta-D-ribosyl)imidazole + ADP + phosphate + H(+) [RHEA:23032]
  5-phospho-beta-D-ribosylamine + glycine + ATP = N(1)-(5-phospho-beta-D-ribosyl)glycinamide + ADP + phosphate + H(+) [RHEA:17453]
  N(1)-(5-phospho-beta-D-ribosyl)glycinamide + (6R)-10-formyltetrahydrofolate = N(2)-formyl-N(1)-(5-phospho-beta-D-ribosyl)glycinamide + (6S)-5,6,7,8-tetrahydrofolate + H(+) [RHEA:15053]

Sub-pathway: 5-amino-1-(5-phospho-D-ribosyl)imidazole-4-carboxamide from 5-amino-1-(5-phospho-D-ribosyl)imidazole-4-carboxylate
Step 2 of 2: adenylosuccinate lyase (EC 4.3.2.2). Genes: Adsl (CERBRA_R10911, A0A7L1WM87)
  N(6)-(1,2-dicarboxyethyl)-AMP = fumarate + AMP [RHEA:16853]
  (2S)-2-[5-amino-1-(5-phospho-beta-D-ribosyl)imidazole-4-carboxamido]succinate = 5-amino-1-(5-phospho-beta-D-ribosyl)imidazole-4-carboxamide + fumarate [RHEA:23920]

Sub-pathway: IMP from 5-formamido-1-(5-phospho-D-ribosyl)imidazole-4-carboxamide
Step 1 of 1: IMP cyclohydrolase (EC 3.5.4.10); phosphoribosylaminoimidazolecarboxamide formyltransferase (EC 2.1.2.3). Genes: Atic (CERBRA_R06968, A0A7L1WPT7)
  IMP + H2O = 5-formamido-1-(5-phospho-D-ribosyl)imidazole-4-carboxamide [RHEA:18445]
  (6R)-10-formyltetrahydrofolate + 5-amino-1-(5-phospho-beta-D-ribosyl)imidazole-4-carboxamide = 5-formamido-1-(5-phospho-D-ribosyl)imidazole-4-carboxamide + (6S)-5,6,7,8-tetrahydrofolate [RHEA:22192]
  10-formyldihydrofolate + 5-amino-1-(5-phospho-beta-D-ribosyl)imidazole-4-carboxamide = 5-formamido-1-(5-phospho-D-ribosyl)imidazole-4-carboxamide + 7,8-dihydrofolate [RHEA:59144]

Not placed at a step:
Other members. Genes: Airc (CERBRA_R05382, A0A7L1WUW1)
